Organism: Caloramator quimbayensis. Proteins placed by automatic annotation (unreviewed entries).

Sub-pathway: dUMP from dCTP (dUTP route)
Step 2 of 2: dUTP diphosphatase (EC 3.6.1.23). Genes: dut (SAMN05443428_107143, A0A1T4XB83)
  dUTP + H2O = dUMP + diphosphate + H(+) [RHEA:10248]

Pathway: dUMP biosynthesis (pyrimidine metabolism) in Caloramator quimbayensis.
